Organism: Homo sapiens

Components:
- SCGN (Secretagogin, UniProt O76038)
- NRIP1 (Nuclear receptor-interacting protein 1, UniProt P48552)
- SNAP25 (Synaptosomal-associated protein 25, UniProt P60880)
- CTF1 (Cardiotrophin-1, UniProt Q16619)
- CROCC (Rootletin, UniProt Q5TZA2)
- TRIM46 (Tripartite motif-containing protein 46, UniProt Q7Z4K8)
- ZC3H12C (Probable ribonuclease ZC3H12C, UniProt Q9C0D7)

hu.MAP: huMAP3_04813.1
Evidence: machine learning method evidence used in automatic assertion (ECO:0008004)

Complex: Predicted complex CROCC-CTF1-NRIP1-SCGN and others
Complex Portal accession: CPX-16714